Organism: Chryseobacterium elymi. Proteins placed by automatic annotation (unreviewed entries).

Member: glutathione gamma-glutamate hydrolase (EC 3.4.19.13); gamma-glutamyltransferase (EC 2.3.2.2). Genes: ggt (DRF60_07145, A0A3D9DM53)
  glutathione + H2O = L-cysteinylglycine + L-glutamate [RHEA:28807]
  an N-terminal (5-L-glutamyl)-[peptide] + an alpha-amino acid = 5-L-glutamyl amino acid + an N-terminal L-alpha-aminoacyl-[peptide] [RHEA:23904]
  an S-substituted glutathione + H2O = an S-substituted L-cysteinylglycine + L-glutamate [RHEA:59468]

Pathway: glutathione metabolism (sulfur metabolism) in Chryseobacterium elymi.
